UMP biosynthesis via de novo pathway in Nocardia donostiensis

Class: Pyrimidine metabolism. Proteins placed by automatic annotation (unreviewed entries).

Sub-pathway: (S)-dihydroorotate from bicarbonate
Step 1 of 3: carbamoyl-phosphate synthase (glutamine-hydrolyzing) (EC 6.3.5.5); glutaminase (EC 3.5.1.2). Genes: carA (B0T46_04140, A0A1V2TL60)
  hydrogencarbonate + L-glutamine + 2 ATP + H2O = carbamoyl phosphate + L-glutamate + 2 ADP + phosphate + 2 H(+) [RHEA:18633]
  L-glutamine + H2O = L-glutamate + NH4(+) [RHEA:15889]
Step 1 of 3: carbamoyl-phosphate synthase (glutamine-hydrolyzing) (EC 6.3.5.5); carbamoyl-phosphate synthase (ammonia) (EC 6.3.4.16). Genes: carB (B0T46_04135, A0A1V2TL83)
  hydrogencarbonate + L-glutamine + 2 ATP + H2O = carbamoyl phosphate + L-glutamate + 2 ADP + phosphate + 2 H(+) [RHEA:18633]
  hydrogencarbonate + NH4(+) + 2 ATP = carbamoyl phosphate + 2 ADP + phosphate + 2 H(+) [RHEA:18029]
Step 2 of 3: aspartate carbamoyltransferase (EC 2.1.3.2). Genes: pyrB (B0T46_04155, A0A1W0B0C3)
  carbamoyl phosphate + L-aspartate = N-carbamoyl-L-aspartate + phosphate + H(+) [RHEA:20013]
Step 3 of 3: dihydroorotase (EC 3.5.2.3). Genes: pyrC (B0T46_04150, A0A1V2TL61)
  (S)-dihydroorotate + H2O = N-carbamoyl-L-aspartate + H(+) [RHEA:24296]

Sub-pathway: orotate from (S)-dihydroorotate (quinone route)
Step 1 of 1: dihydroorotate dehydrogenase (quinone) (EC 1.3.5.2). Genes: pyrD (B0T46_14860, A0A1W0BGE1)
  (S)-dihydroorotate + a quinone = orotate + a quinol [RHEA:30187]

Sub-pathway: UMP from orotate
Step 1 of 2: orotate phosphoribosyltransferase (EC 2.4.2.10). Genes: pyrE (B0T46_06360, A0A1V2TJ46)
  orotidine 5'-phosphate + diphosphate = orotate + 5-phospho-alpha-D-ribose 1-diphosphate [RHEA:10380]
Step 2 of 2: orotidine-5'-phosphate decarboxylase (EC 4.1.1.23). Genes: pyrF (B0T46_04130, A0A1W0B0D3)
  orotidine 5'-phosphate + H(+) = UMP + CO2 [RHEA:11596]
